L-histidine biosynthesis in Niabella drilacis

Class: Amino-acid biosynthesis. Proteins placed by automatic annotation (unreviewed entries).

Sub-pathway: L-histidine from 5-phospho-alpha-D-ribose 1-diphosphate
Step 1 of 9: ATP phosphoribosyltransferase (EC 2.4.2.17). Genes: hisG (SAMN04487894_101385, A0A1G6J119)
  1-(5-phospho-beta-D-ribosyl)-ATP + diphosphate = 5-phospho-alpha-D-ribose 1-diphosphate + ATP [RHEA:18473]
Step 3 of 9: phosphoribosyl-AMP cyclohydrolase (EC 3.5.4.19); phosphoribosyl-ATP diphosphatase (EC 3.6.1.31). Genes: hisI (SAMN04487894_101376, A0A1G6IZR6)
  1-(5-phospho-beta-D-ribosyl)-5'-AMP + H2O = 1-(5-phospho-beta-D-ribosyl)-5-[(5-phospho-beta-D-ribosylamino)methylideneamino]imidazole-4-carboxamide [RHEA:20049]
  1-(5-phospho-beta-D-ribosyl)-ATP + H2O = 1-(5-phospho-beta-D-ribosyl)-5'-AMP + diphosphate + H(+) [RHEA:22828]
Step 4 of 9: 1-(5-phosphoribosyl)-5-[(5-phosphoribosylamino)methylideneamino]imidazole-4-carboxamide isomerase (EC 5.3.1.16). Genes: hisA (SAMN04487894_101379, A0A1G6J0B0)
  1-(5-phospho-beta-D-ribosyl)-5-[(5-phospho-beta-D-ribosylamino)methylideneamino]imidazole-4-carboxamide = 5-[(5-phospho-1-deoxy-D-ribulos-1-ylimino)methylamino]-1-(5-phospho-beta-D-ribosyl)imidazole-4-carboxamide [RHEA:15469]
Step 5 of 9: imidazole glycerol-phosphate synthase (EC 4.3.2.10). Genes: hisF (SAMN04487894_101377, A0A1G6J022)
  5-[(5-phospho-1-deoxy-D-ribulos-1-ylimino)methylamino]-1-(5-phospho-beta-D-ribosyl)imidazole-4-carboxamide + L-glutamine = D-erythro-1-(imidazol-4-yl)glycerol 3-phosphate + 5-amino-1-(5-phospho-beta-D-ribosyl)imidazole-4-carboxamide + L-glutamate + H(+) [RHEA:24793]
Step 5 of 9: imidazole glycerol-phosphate synthase (EC 4.3.2.10); glutaminase (EC 3.5.1.2). Genes: hisH (SAMN04487894_101381, A0A1G6J0B1)
  5-[(5-phospho-1-deoxy-D-ribulos-1-ylimino)methylamino]-1-(5-phospho-beta-D-ribosyl)imidazole-4-carboxamide + L-glutamine = D-erythro-1-(imidazol-4-yl)glycerol 3-phosphate + 5-amino-1-(5-phospho-beta-D-ribosyl)imidazole-4-carboxamide + L-glutamate + H(+) [RHEA:24793]
  L-glutamine + H2O = L-glutamate + NH4(+) [RHEA:15889]
Step 6 of 9: imidazoleglycerol-phosphate dehydratase (EC 4.2.1.19); histidinol-phosphatase (EC 3.1.3.15). Genes: hisB (SAMN04487894_101382, A0A1G6J0F0)
  D-erythro-1-(imidazol-4-yl)glycerol 3-phosphate = 3-(imidazol-4-yl)-2-oxopropyl phosphate + H2O [RHEA:11040]
  L-histidinol phosphate + H2O = L-histidinol + phosphate [RHEA:14465]
Step 7 of 9: histidinol-phosphate transaminase (EC 2.6.1.9). Genes: hisC (SAMN04487894_101383, A0A1G6J0P5)
  L-histidinol phosphate + 2-oxoglutarate = 3-(imidazol-4-yl)-2-oxopropyl phosphate + L-glutamate [RHEA:23744]
Step 9 of 9: histidinol dehydrogenase (EC 1.1.1.23). Genes: hisD (SAMN04487894_101384, A0A1G6J0S6)
  L-histidinol + 2 NAD(+) + H2O = L-histidine + 2 NADH + 3 H(+) [RHEA:20641]
